Pathway: Riboflavin metabolism - Wolinella succinogenes
KEGG pathway wsu00740
Organism: Wolinella succinogenes (Prokaryotes > Bacteria > Campylobacterota > Wolinella)
Derived from the reference map by orthology, which does not show that the pathway is active here.
Class: Metabolism > Metabolism of cofactors and vitamins

[Riboflavin biosynthesis, plants and bacteria, GTP => riboflavin/FMN/FAD (module M00125, partly present)]
1) GTP => 2,5-Diamino-6-(5-phospho-D-ribosylamino)pyrimidin-4(3H)-one. GTP + 4 H2O <=> Formate + 2,5-Diamino-6-(5-phospho-D-ribosylamino)pyrimidin-4(3H)-one + 2 Orthophosphate (R00425, EC 3.5.4.25). Catalysed by GTP cyclohydrolase II: ribA (WS1194); 3,4-dihydroxy 2-butanone 4-phosphate synthase / GTP cyclohydrolase II: RIBA (WS1222).
2) 2,5-Diamino-6-(5-phospho-D-ribosylamino)pyrimidin-4(3H)-one => 5-Amino-6-(5'-phosphoribosylamino)uracil. 2,5-Diamino-6-(5-phospho-D-ribosylamino)pyrimidin-4(3H)-one + H2O <=> 5-Amino-6-(5'-phosphoribosylamino)uracil + Ammonia (R03459, EC 3.5.4.26). Catalysed by diaminohydroxyphosphoribosylaminopyrimidine deaminase / 5-amino-6-(5-phosphoribosylamino)uracil reductase: RIBD (WS2019).
3) 5-Amino-6-(5'-phosphoribosylamino)uracil => 5-Amino-6-(5'-phospho-D-ribitylamino)uracil. 5-Amino-6-(5'-phospho-D-ribitylamino)uracil + NADP+ <=> 5-Amino-6-(5'-phosphoribosylamino)uracil + NADPH + H+ (R03458, EC 1.1.1.193). Catalysed by diaminohydroxyphosphoribosylaminopyrimidine deaminase / 5-amino-6-(5-phosphoribosylamino)uracil reductase: RIBD.
4) 5-Amino-6-(5'-phospho-D-ribitylamino)uracil => 5-Amino-6-(1-D-ribitylamino)uracil. Reaction R07280. No gene is listed for this step.
5) New starting compound: D-Ribulose 5-phosphate => L-3,4-Dihydroxybutan-2-one 4-phosphate. D-Ribulose 5-phosphate <=> L-3,4-Dihydroxybutan-2-one 4-phosphate + Formate (R07281, EC 4.1.99.12). Catalysed by 3,4-dihydroxy 2-butanone 4-phosphate synthase / GTP cyclohydrolase II: RIBA.
6) 5-Amino-6-(1-D-ribitylamino)uracil + L-3,4-Dihydroxybutan-2-one 4-phosphate => 6,7-Dimethyl-8-(D-ribityl)lumazine. 5-Amino-6-(1-D-ribitylamino)uracil + L-3,4-Dihydroxybutan-2-one 4-phosphate <=> 6,7-Dimethyl-8-(D-ribityl)lumazine + 2 H2O + Orthophosphate (R04457, EC 2.5.1.78). Catalysed by 6,7-dimethyl-8-ribityllumazine synthase: RIBH (WS0295).
7) 6,7-Dimethyl-8-(D-ribityl)lumazine => Riboflavin. 2 6,7-Dimethyl-8-(D-ribityl)lumazine <=> Riboflavin + 5-Amino-6-(1-D-ribitylamino)uracil (R00066, EC 2.5.1.9). Catalysed by riboflavin synthase: RIBA (WS2075).
8) Riboflavin => FMN. ATP + Riboflavin <=> ADP + FMN (R00549, EC 2.7.1.26). Catalysed by riboflavin kinase / FMN adenylyltransferase: RIBF (WS0586).
9) FMN => FAD. ATP + FMN <=> Diphosphate + FAD (R00161, EC 2.7.7.2). Catalysed by riboflavin kinase / FMN adenylyltransferase: RIBF.

[Further reactions]
* Dimethylallyl phosphate + Reduced FMN => Prenylated FMNH2. Dimethylallyl phosphate + Reduced FMN <=> Prenylated FMNH2 + Orthophosphate (R11225, EC 2.5.1.129). Catalysed by flavin prenyltransferase: WS0611.
